Pyridoxine 5'-phosphate biosynthesis in Paraburkholderia sartisoli

Class: Cofactor biosynthesis. Proteins placed by automatic annotation (unreviewed entries).

Sub-pathway: pyridoxine 5'-phosphate from D-erythrose 4-phosphate
Step 3 of 5: phosphoserine transaminase (EC 2.6.1.52). Genes: serC (SAMN05192564_101685, A0A1H3ZDC1), serC (SAMN05192564_10580, A0A1H4FU55)
  O-phospho-L-serine + 2-oxoglutarate = 3-phosphooxypyruvate + L-glutamate [RHEA:14329]
  4-(phosphooxy)-L-threonine + 2-oxoglutarate = (R)-3-hydroxy-2-oxo-4-phosphooxybutanoate + L-glutamate [RHEA:16573]
Step 4 of 5: 4-hydroxythreonine-4-phosphate dehydrogenase (EC 1.1.1.262). Genes: pdxA (SAMN05192564_101298, A0A1H3YGP1)
  4-(phosphooxy)-L-threonine + NAD(+) = 3-amino-2-oxopropyl phosphate + CO2 + NADH [RHEA:32275]
Step 5 of 5: pyridoxine 5'-phosphate synthase (EC 2.6.99.2). Genes: pdxJ (SAMN05192564_101798, A0A1H3ZLT1)
  3-amino-2-oxopropyl phosphate + 1-deoxy-D-xylulose 5-phosphate = pyridoxine 5'-phosphate + phosphate + 2 H2O + H(+) [RHEA:15265]
